L-proline biosynthesis in Mangrovivirga cuniculi

Class: Amino-acid biosynthesis. Proteins placed by automatic annotation (unreviewed entries).

Sub-pathway: L-proline from L-glutamate 5-semialdehyde
Step 1 of 1: pyrroline-5-carboxylate reductase (EC 1.5.1.2). Genes: proC (DCC35_09830, A0A4D7JQF8)
  L-proline + NADP(+) = (S)-1-pyrroline-5-carboxylate + NADPH + 2 H(+) [RHEA:14109]
  L-proline + NAD(+) = (S)-1-pyrroline-5-carboxylate + NADH + 2 H(+) [RHEA:14105]

Not placed at a step:
Other members. Genes: rocD (DCC35_01685, A0A4D7JEH1)
